Glycine, serine, alanine, and threonine metabolism in Ruminococcus flavefaciens FD 1
Subsystem of AGORA2 Ruminococcus flavefaciens FD 1, a genome-scale metabolic model of Ruminococcus flavefaciens FD 1, version 2.01. It holds 14 reactions and 17 genes.

1. aspartate kinase, irreversible (ASPKi)
   L-aspartate + ATP -> 4-Phospho-L-aspartate + ADP  (cytosol)
   Genes: 641112.4.420.peg

2. aspartate-semialdehyde dehydrogenase (ASAD), EC 1.2.1.11
   L-Aspartate 4-semialdehyde + NADP+ + phosphate <-> 4-Phospho-L-aspartate + H+ + NADPH  (cytosol)
   Genes: 641112.4.3582_2.peg

3. choline dehydrogenase (CHOLD), EC 1.1.1.-, 1.1.1.1
   Choline + NAD+ -> betaine aldehyde + H+ + NADH  (cytosol)
   Genes: g.2724.peg.2033 or g.2724.peg.786 or g.2724.peg.475 or g.2724.peg.766

4. glycine cleavage complex (GCCb), EC 2.1.2.10
   S-Aminomethyldihydrolipoylprotein + 5,6,7,8-Tetrahydrofolate -> Dihydrolipolprotein + 5,10-Methylenetetrahydrofolate + Ammonium  (cytosol)
   Genes: g.2724.peg.3401

5. Glycine Hydroxymethyltransferase, Reversible (GHMT2r), EC 2.1.2.1
   L-serine + 5,6,7,8-Tetrahydrofolate <-> Glycine + H2O + 5,10-Methylenetetrahydrofolate  (cytosol)
   Genes: 641112.4.3233.peg

6. homoserine dehydrogenase (NADH) (HSDx), EC 1.1.1.3
   L-homoserine + NAD+ <-> L-Aspartate 4-semialdehyde + H+ + NADH  (cytosol)
   Genes: 641112.4.3238.peg

7. homoserine dehydrogenase (NADPH) (HSDy), EC 1.1.1.3
   L-homoserine + NADP+ <-> L-Aspartate 4-semialdehyde + H+ + NADPH  (cytosol)
   Genes: 641112.4.3238.peg

8. homoserine kinase (HSK), EC 2.7.1.39
   ATP + L-homoserine -> ADP + H+ + O-phosphonato-L-homoserine(2-)  (cytosol)
   Genes: 641112.4.1226_6.peg

9. Threonine Synthase (THRS), EC 4.2.3.1
   H2O + O-phosphonato-L-homoserine(2-) -> phosphate + L-threonine  (cytosol)
   Genes: 641112.4.3271.peg

10. L-Threonine Deaminase (THRD_L), EC 4.3.1.19
   L-threonine -> 2-Oxobutanoate + Ammonium  (cytosol)
   Genes: 641112.4.2831_1.peg or 641112.4.3691_1.peg

11. 3-Phospho-D-glycerateNAD+ 2-oxidoreductase (PGCDr), EC 1.1.1.95
   3-Phospho-D-glycerate + NAD+ <-> 3-phosphonatooxypyruvate(3-) + H+ + NADH  (cytosol)
   Genes: 641112.4.221.peg or 641112.4.3569.peg

12. Phosphoserine Transaminase (PSERT), EC 2.6.1.52
   3-phosphonatooxypyruvate(3-) + L-glutamate -> 2-Oxoglutarate + O-Phospho-L-serine  (cytosol)
   Genes: 641112.4.3568_2.peg

13. Phosphoserine Phosphatase (L-Serine) (PSP_L), EC 3.1.3.3
   H2O + O-Phospho-L-serine -> phosphate + L-serine  (cytosol)

14. L-Serine hydro-lyase (adding homocysteine) (CYSTS2)
   Hydrogen sulfide + L-serine -> L-cysteine + H2O  (cytosol)
   Genes: g.2724.peg.3606